Pentose phosphate pathway in Psittacicella melopsittaci

Class: Carbohydrate degradation. Proteins placed by automatic annotation (unreviewed entries).

Sub-pathway: D-ribose 5-phosphate from D-ribulose 5-phosphate (non-oxidative stage)
Step 1 of 1: ribose-5-phosphate isomerase (EC 5.3.1.6). Genes: rpiA (CJP74_02965, A0A3A1Y3Q8)
  aldehydo-D-ribose 5-phosphate = D-ribulose 5-phosphate [RHEA:14657]

Sub-pathway: D-glyceraldehyde 3-phosphate and beta-D-fructose 6-phosphate from D-ribose 5-phosphate and D-xylulose 5-phosphate (non-oxidative stage)
Step 2 of 3: transaldolase (EC 2.2.1.2). Genes: tal (CJP74_01095, A0A3A1YC67)
  D-sedoheptulose 7-phosphate + D-glyceraldehyde 3-phosphate = D-erythrose 4-phosphate + beta-D-fructose 6-phosphate [RHEA:17053]

Sub-pathway: D-ribulose 5-phosphate from D-glucose 6-phosphate (oxidative stage)
Step 1 of 3: glucose-6-phosphate dehydrogenase (NADP(+)) (EC 1.1.1.49); glucose-6-phosphate dehydrogenase [NAD(P)(+)] (EC 1.1.1.363). Genes: zwf (CJP74_02195, A0A3A1Y7R6)
  D-glucose 6-phosphate + NADP(+) = 6-phospho-D-glucono-1,5-lactone + NADPH + H(+) [RHEA:15841]
Step 2 of 3: 6-phosphogluconolactonase (EC 3.1.1.31). Genes: pgl (CJP74_02190, A0A3A1YAW4)
  6-phospho-D-glucono-1,5-lactone + H2O = 6-phospho-D-gluconate + H(+) [RHEA:12556]
Step 3 of 3: phosphogluconate dehydrogenase (NADP(+)-dependent, decarboxylating) (EC 1.1.1.44). Genes: CJP74_02185 (A0A3A1Y7H2)
  6-phospho-D-gluconate + NADP(+) = D-ribulose 5-phosphate + CO2 + NADPH [RHEA:10116]
